Cell cycle organisation > organellar DNA replication > DNA primase and helicase (TWINKLE)
Zea mays, MapMan bin assignment (PLAZA 5.0)

Identifier: 13.5.2
Parent bin: Cell cycle organisation > organellar DNA replication

Genes assigned to this bin (1):
- LOC103629647 (twinkle homolog protein, chloroplastic/mitochondrial)
